Pathway: Phenylalanine metabolism - Metabacillus sp. B2-18
KEGG pathway mebz00360
Organism: Metabacillus sp. B2-18 (Prokaryotes > Bacteria > Bacilli > Metabacillus)
Derived from the reference map by orthology, which does not show that the pathway is active here.
Class: Metabolism > Amino acid metabolism

[Reactions]
- trans-3-Hydroxycinnamate => trans-2,3-Dihydroxycinnamate. trans-3-Hydroxycinnamate + Oxygen + NADH + H+ <=> trans-2,3-Dihydroxycinnamate + H2O + NAD+ (R06787, EC 1.14.13.127). Catalysed by 3-(3-hydroxy-phenyl)propionate hydroxylase: LPC09_05735.
- 4-Hydroxy-2-oxopentanoate => Acetaldehyde. Acetaldehyde + Pyruvate <=> 4-Hydroxy-2-oxopentanoate (R00750, EC 4.1.3.39). Catalysed by 4-hydroxy 2-oxovalerate aldolase: LPC09_11060.
- 2-(1,2-Epoxy-1,2-dihydrophenyl)acetyl-CoA <=> 2-Oxepin-2(3H)-ylideneacetyl-CoA (R09837, EC 5.3.3.18). Catalysed by 2-(1,2-epoxy-1,2-dihydrophenyl)acetyl-CoA isomerase: LPC09_08245.
- 3-Oxo-5,6-dehydrosuberyl-CoA => 5-Carboxy-2-pentenoyl-CoA. 3-Oxo-5,6-dehydrosuberyl-CoA + CoA <=> 5-Carboxy-2-pentenoyl-CoA + Acetyl-CoA (R09839, EC 2.3.1.223). Catalysed by 2-(1,2-epoxy-1,2-dihydrophenyl)acetyl-CoA isomerase: LPC09_08245.
- (3S)-3-Hydroxyadipyl-CoA => 3-Oxoadipyl-CoA. (3S)-3-Hydroxyadipyl-CoA + NAD+ <=> 3-Oxoadipyl-CoA + NADH + H+ (R06941, EC 1.1.1.157). Catalysed by 3-hydroxybutyryl-CoA dehydrogenase: LPC09_05695, LPC09_08215, LPC09_24520.
- 3-(3-Hydroxyphenyl)propanoic acid => 3-(2,3-Dihydroxyphenyl)propanoate. 3-(3-Hydroxyphenyl)propanoic acid + Oxygen + NADH + H+ <=> 3-(2,3-Dihydroxyphenyl)propanoate + H2O + NAD+ (R06786, EC 1.14.13.127). Catalysed by 3-(3-hydroxy-phenyl)propionate hydroxylase: LPC09_05735.
- Phenylpyruvate <=> L-Phenylalanine. L-Phenylalanine + 2-Oxoglutarate <=> Phenylpyruvate + L-Glutamate (R00694, EC 2.6.1.9). Catalysed by histidinol-phosphate aminotransferase: hisC (LPC09_16030).
- 2-Phenylacetamide => Phenylacetic acid. 2-Phenylacetamide + H2O <=> Phenylacetic acid + Ammonia (R02540, EC 3.5.1.4). Catalysed by amidase: LPC09_05560, LPC09_06465, LPC09_21460.
- L-Phenylalanine => 2-Phenylacetamide. L-Phenylalanine + Oxygen <=> 2-Phenylacetamide + CO2 (R00698, EC 1.11.1.21). Catalysed by catalase-peroxidase: katG (LPC09_01860).
